Carbohydrates and related molecules in Streptococcus pantholopis TA 26
Subsystem of EMBL GEMs Streptococcus pantholopis TA 26, a genome-scale metabolic model of Streptococcus pantholopis TA 26. It holds 7 reactions and 4 genes.
The model file names no subsystems; reactions are grouped by the subsystem or pathway that their identifiers have in BiGG, VMH, KEGG or MetaCyc, so a group may be only a fragment of its pathway.

1. Arabinose reductase (ARABRr), EC 1.1.1.2, 1.1.1.21
   L-Arabinose + H+ + NADPH <=> NADP+ + L Arabinitol  (cytosol)
   Genes: WP_067062467.1 or WP_067064888.1

2. Beta glucosidase  cellobiose (BG_CELLB), EC 3.2.1.21, 3.2.1.74
   H2O + Cellobiose => 2 D-Glucose  (extracellular space)
   Genes: WP_067061693.1

3. Beta glucosidase  methyl alpha D glucoside (BG_MADG), EC 3.2.1.21
   H2O + Alpha Methyl D glucoside => D-Glucose + Methanol  (extracellular space)
   Genes: WP_067061693.1

4. Beta glucosidase (BG_MBDG), EC 3.2.1.21
   H2O + Beta Methylglucoside => D-Glucose + Methanol  (extracellular space)
   Genes: WP_067061693.1

5. Inositol catabolic reactions  lumped (INSCR)
   ATP + 2-Inosose => ADP + Dihydroxyacetone phosphate + 2 H+ + Malonate semialdehyde  (cytosol)

6. Salicin 6 phosphate glucohydrolase (S6PG), EC 3.2.1.86
   H2O + Salicin 6-phosphate => D-Glucose 6-phosphate + 2 Hydroxymethyl phenol  (cytosol)
   Genes: WP_067061799.1

7. D sorbitol dehydrogenase (SORD_D), EC 1.1.99.21
   FAD + D-Sorbitol <=> FADH2 + L Sorbose  (cytosol)